Spermidine biosynthesis in Swingsia samuiensis

Class: Amine and polyamine biosynthesis. Proteins placed by automatic annotation (unreviewed entries).

Sub-pathway: spermidine from putrescine
Step 1 of 1: spermidine synthase (EC 2.5.1.16). Genes: speE (E3D00_04630, A0A4Y6UJD6)
  S-adenosyl 3-(methylsulfanyl)propylamine + putrescine = S-methyl-5'-thioadenosine + spermidine + H(+) [RHEA:12721]
